One subsystem of EMBL GEMs Brevibacillus panacihumi W25, a genome-scale metabolic model of Brevibacillus panacihumi W25: 50 reactions and 33 genes.
The model file names no subsystems; reactions are grouped by the subsystem or pathway that their identifiers have in BiGG, VMH, KEGG or MetaCyc, so a group may be only a fragment of its pathway.

1. Acyl-CoA dehydrogenase (butanoyl-CoA), EC 1.3.99.3
   Butanoyl-CoA + FAD <=> Crotonoyl-CoA + FADH2  (cytosol)
   Genes: WP_023554143.1

2. 3-hydroxyacyl-CoA dehydratase (3-hydroxybutanoyl-CoA), EC 4.2.1.55
   (S)-3-Hydroxybutanoyl-CoA <=> Crotonoyl-CoA + H2O  (cytosol)
   Genes: WP_023555520.1 or WP_023557436.1 or WP_023557442.1 or WP_023558119.1 or WP_023558464.1 or WP_023558465.1

3. Acyl-CoA dehydrogenase (hexanoyl-CoA), EC 1.3.99.3
   FAD + Hexanoyl-CoA (n-C6:0CoA) <=> FADH2 + Trans-Hex-2-enoyl-CoA  (cytosol)
   Genes: WP_023554143.1

4. 3-hydroxyacyl-CoA dehydratase (3-hydroxyhexanoyl-CoA), EC 4.2.1.74
   (S)-3-Hydroxyhexanoyl-CoA <=> H2O + Trans-Hex-2-enoyl-CoA  (cytosol)
   Genes: WP_023555109.1 or WP_023555520.1 or WP_023557436.1 or WP_023557442.1 or WP_023558119.1 or WP_023558464.1 or WP_023558465.1

5. Acyl-CoA dehydrogenase (octanoyl-CoA), EC 1.3.99.3
   FAD + Octanoyl-CoA (n-C8:0CoA) <=> FADH2 + Trans-Oct-2-enoyl-CoA  (cytosol)
   Genes: WP_023554143.1

6. 3-hydroxyacyl-CoA dehydratase (3-hydroxyoctanoyl-CoA), EC 4.2.1.74
   (S)-3-Hydroxyoctanoyl-CoA <=> H2O + Trans-Oct-2-enoyl-CoA  (cytosol)
   Genes: WP_023555109.1 or WP_023555520.1 or WP_023557436.1 or WP_023557442.1 or WP_023558119.1 or WP_023558464.1 or WP_023558465.1

7. Acyl-CoA dehydrogenase (dodecanoyl-CoA), EC 1.3.99.3
   Dodecanoyl-CoA (n-C12:0CoA) + FAD => Trans-Dodec-2-enoyl-CoA + FADH2  (cytosol)
   Genes: WP_023554143.1

8. 3-hydroxyacyl-CoA dehydratase (3-hydroxydodecanoyl-CoA), EC 4.2.1.74
   (S)-3-Hydroxydodecanoyl-CoA <=> Trans-Dodec-2-enoyl-CoA + H2O  (cytosol)
   Genes: WP_023555520.1 or WP_023557442.1 or WP_023558119.1 or WP_023558464.1 or WP_023558465.1

9. Acyl-CoA dehydrogenase (tetradecanoyl-CoA), EC 1.3.99.3
   FAD + Tetradecanoyl-CoA (n-C14:0CoA) <=> FADH2 + Trans-Tetradec-2-enoyl-CoA  (cytosol)
   Genes: WP_023554143.1

10. 3-cis-2-trans-enoyl-CoA isomerase, EC 5.3.3.8
   Tetradecenoyl-CoA (n-C14:1CoA) <=> Trans-Tetradec-2-enoyl-CoA  (cytosol)
   Genes: WP_023555520.1 or WP_023556972.1 or WP_023557442.1 or WP_023558119.1 or WP_023558464.1

11. 3-hydroxyacyl-CoA dehydratase (3-hydroxytetradecanoyl-CoA), EC 4.2.1.74
   (S)-3-Hydroxytetradecanoyl-CoA <=> H2O + Trans-Tetradec-2-enoyl-CoA  (cytosol)
   Genes: WP_023555109.1 or WP_023555520.1 or WP_023557436.1 or WP_023557442.1 or WP_023558119.1 or WP_023558464.1 or WP_023558465.1

12. Acyl-CoA dehydrogenase (octadecanoyl-CoA)
   FAD + Stearoyl-CoA (n-C18:0CoA) <=> FADH2 + Trans-Octadec-2-enoyl-CoA  (cytosol)
   Genes: WP_023554143.1

13. 3-cis-2-trans-enoyl-CoA isomerase, EC 5.3.3.8
   Octadecenoyl-CoA (n-C18:1CoA) <=> Trans-Octadec-2-enoyl-CoA  (cytosol)
   Genes: WP_023555520.1 or WP_023556972.1 or WP_023557442.1 or WP_023558119.1 or WP_023558464.1

14. 3-hydroxyacyl-CoA dehydratase (3-hydroxyoctadecanoyl-CoA), EC 4.2.1.134
   (S)-3-Hydroxyoctadecanoyl-CoA <=> H2O + Trans-Octadec-2-enoyl-CoA  (cytosol)
   Genes: WP_023555520.1 or WP_023557442.1 or WP_023558119.1 or WP_023558464.1

15. 3-cis-2-trans-enoyl-CoA isomerase, EC 5.3.3.8
   Hexadecenoyl-CoA (n-C16:1CoA) <=> Trans-Hexadec-2-enoyl-CoA  (cytosol)
   Genes: WP_023555520.1 or WP_023556972.1 or WP_023557442.1 or WP_023558119.1 or WP_023558464.1

16. Acyl-CoA dehydrogenase (hexadecanoyl-CoA), EC 1.3.99.3
   FAD + Palmitoyl-CoA (n-C16:0CoA) <=> FADH2 + Trans-Hexadec-2-enoyl-CoA  (cytosol)
   Genes: WP_023554143.1

17. 3-hydroxyacyl-CoA dehydratase (3-hydroxyhexadecanoyl-CoA), EC 4.2.1.74
   (S)-3-Hydroxyhexadecanoyl-CoA <=> H2O + Trans-Hexadec-2-enoyl-CoA  (cytosol)
   Genes: WP_023555109.1 or WP_023555520.1 or WP_023557436.1 or WP_023557442.1 or WP_023558119.1 or WP_023558464.1 or WP_023558465.1

18. Acetyl-CoA C-acetyltransferase, EC 2.3.1.9
   2 Acetyl-CoA <=> Acetoacetyl-CoA + CoA  (cytosol)
   Genes: WP_023555113.1 or WP_023555156.1 or WP_023555195.1 or WP_023555526.1 or WP_023558462.1

19. 3-hydroxyacyl-CoA dehydrogenase (acetoacetyl-CoA), EC 1.1.1.35
   Acetoacetyl-CoA + H+ + NADH <=> (S)-3-Hydroxybutanoyl-CoA + NAD+  (cytosol)
   Genes: WP_023555519.1

20. 3-hydroxyacyl-CoA dehydrogenase (acetoacetyl-CoA), EC 1.1.1.35
   (S)-3-Hydroxybutanoyl-CoA + NAD+ => Acetoacetyl-CoA + H+ + NADH  (cytosol)
   Genes: WP_023556972.1 or WP_023558112.1

21. Acetyl-CoA C-acyltransferase (butanoyl-CoA) (r), EC 2.3.1.9
   Acetyl-CoA + Butanoyl-CoA <=> 3-Oxohexanoyl-CoA + CoA  (cytosol)
   Genes: WP_023555113.1 or WP_023555195.1 or WP_023558379.1

22. 3-hydroxyacyl-CoA dehydrogenase (3-oxohexanoyl-CoA), EC 1.1.1.35
   3-Oxohexanoyl-CoA + H+ + NADH <=> (S)-3-Hydroxyhexanoyl-CoA + NAD+  (cytosol)
   Genes: WP_023555519.1 or WP_023558380.1

23. 3-hydroxyacyl-CoA dehydrogenase (3-oxohexanoyl-CoA), EC 1.1.1.35
   (S)-3-Hydroxyhexanoyl-CoA + NAD+ => 3-Oxohexanoyl-CoA + H+ + NADH  (cytosol)
   Genes: WP_023556972.1 or WP_023558112.1

24. Acetyl-CoA C-acyltransferase (hexanoyl-CoA) (r), EC 2.3.1.9
   Acetyl-CoA + Hexanoyl-CoA (n-C6:0CoA) <=> 3-Oxooctanoyl-CoA + CoA  (cytosol)
   Genes: WP_023555113.1 or WP_023558379.1

25. 3-hydroxyacyl-CoA dehydrogenase (3-oxooctanoyl-CoA), EC 1.1.1.35
   3-Oxooctanoyl-CoA + H+ + NADH <=> (S)-3-Hydroxyoctanoyl-CoA + NAD+  (cytosol)
   Genes: WP_023555519.1 or WP_023558380.1

26. 3-hydroxyacyl-CoA dehydrogenase (3-oxooctanoyl-CoA), EC 1.1.1.35
   (S)-3-Hydroxyoctanoyl-CoA + NAD+ => 3-Oxooctanoyl-CoA + H+ + NADH  (cytosol)
   Genes: WP_023556972.1 or WP_023558112.1

27. Acetyl-CoA C-acyltransferase (octanoyl-CoA) (r), EC 2.3.1.9
   Acetyl-CoA + Octanoyl-CoA (n-C8:0CoA) <=> 3-Oxodecanoyl-CoA + CoA  (cytosol)
   Genes: WP_023555113.1 or WP_023558379.1

28. 3-hydroxyacyl-CoA dehydrogenase (3-oxodecanoyl-CoA), EC 1.1.1.35
   3-Oxodecanoyl-CoA + H+ + NADH <=> (S)-3-Hydroxydecanoyl-CoA + NAD+  (cytosol)
   Genes: WP_023555519.1 or WP_023558380.1

29. 3-hydroxyacyl-CoA dehydratase (3-hydroxydecanoyl-CoA), EC 4.2.1.74
   (S)-3-Hydroxydecanoyl-CoA <=> Trans-Dec-2-enoyl-CoA + H2O  (cytosol)
   Genes: WP_023555109.1 or WP_023555520.1 or WP_023557436.1 or WP_023557442.1 or WP_023558119.1 or WP_023558464.1 or WP_023558465.1

30. Acyl-CoA dehydrogenase (decanoyl-CoA), EC 1.3.99.3
   Decanoyl-CoA (n-C10:0CoA) + FAD <=> Trans-Dec-2-enoyl-CoA + FADH2  (cytosol)
   Genes: WP_023554143.1

31. 3-hydroxyacyl-CoA dehydrogenase (3-oxodecanoyl-CoA), EC 1.1.1.35
   (S)-3-Hydroxydecanoyl-CoA + NAD+ => 3-Oxodecanoyl-CoA + H+ + NADH  (cytosol)
   Genes: WP_023556972.1 or WP_023558112.1

32. Acetyl-CoA C-acyltransferase (decanoyl-CoA) (r), EC 2.3.1.9
   3-Oxododecanoyl-CoA + CoA => Acetyl-CoA + Decanoyl-CoA (n-C10:0CoA)  (cytosol)
   Genes: WP_023555113.1

33. Acetyl-CoA C-acyltransferase (dodecanoyl-CoA) (r), EC 2.3.1.9
   Acetyl-CoA + Dodecanoyl-CoA (n-C12:0CoA) <=> 3-Oxotetradecanoyl-CoA + CoA  (cytosol)
   Genes: WP_023555113.1

34. 3-hydroxyacyl-CoA dehydrogenase (3-oxotetradecanoyl-CoA), EC 1.1.1.35
   3-Oxotetradecanoyl-CoA + H+ + NADH <=> (S)-3-Hydroxytetradecanoyl-CoA + NAD+  (cytosol)
   Genes: WP_023555519.1 or WP_023558380.1

35. 3-hydroxyacyl-CoA dehydrogenase (3-oxotetradecanoyl-CoA), EC 1.1.1.35
   (S)-3-Hydroxytetradecanoyl-CoA + NAD+ => 3-Oxotetradecanoyl-CoA + H+ + NADH  (cytosol)
   Genes: WP_023556972.1 or WP_023558112.1

36. Acetyl-CoA C-acyltransferase (tetradecanoyl-CoA) (r), EC 2.3.1.9
   Acetyl-CoA + Tetradecanoyl-CoA (n-C14:0CoA) <=> 3-Oxohexadecanoyl-CoA + CoA  (cytosol)
   Genes: WP_023555113.1 or WP_023558379.1

37. 3-hydroxyacyl-CoA dehydrogenase (3-oxohexadecanoyl-CoA), EC 1.1.1.35
   3-Oxohexadecanoyl-CoA + H+ + NADH <=> (S)-3-Hydroxyhexadecanoyl-CoA + NAD+  (cytosol)
   Genes: WP_023555519.1 or WP_023558380.1

38. 3-hydroxyacyl-CoA dehydrogenase (3-oxohexadecanoyl-CoA), EC 1.1.1.35
   (S)-3-Hydroxyhexadecanoyl-CoA + NAD+ => 3-Oxohexadecanoyl-CoA + H+ + NADH  (cytosol)
   Genes: WP_023556972.1 or WP_023558112.1

39. Acetyl-CoA acyltransferase (hexadecanoyl-CoA), (r)
   3-Oxooctadecanoyl-CoA + CoA <=> Acetyl-CoA + Palmitoyl-CoA (n-C16:0CoA)  (cytosol)
   Genes: WP_023555113.1

40. Acetyl-CoA carboxylase, EC 6.4.1.2
   Acetyl-CoA + ATP + Bicarbonate => ADP + H+ + Malonyl-CoA + Phosphate  (cytosol)
   Genes: (WP_023557438.1 and WP_035316109.1) or (WP_023554391.1 and WP_023554560.1 and WP_023555852.1 and WP_023555853.1 and WP_031305347.1)

41. Malonyl-CoA-ACP transacylase, EC 2.3.1.86
   Acyl carrier protein + Malonyl-CoA <=> CoA + Malonyl-[acyl-carrier protein]  (cytosol)
   Genes: WP_023557216.1

42. Beta-ketoacyl-ACP synthase, EC 2.3.1.86
   Acetyl-ACP + H+ + Malonyl-[acyl-carrier protein] => Acyl carrier protein + Acetoacetyl-ACP + CO2  (cytosol)
   Genes: WP_023557213.1 or WP_031305845.1 or WP_031305985.1 or (WP_023557213.1 and WP_031305845.1)

43. Acetyl-CoA ACP transacylase, EC 2.3.1.86
   Acyl carrier protein + Acetyl-CoA <=> Acetyl-ACP + CoA  (cytosol)
   Genes: WP_023557213.1 or WP_031305845.1

44. Beta-ketoacyl-ACP synthase (2), EC 2.3.1.180
   Acetyl-CoA + H+ + Malonyl-[acyl-carrier protein] => Acetoacetyl-ACP + CO2 + CoA  (cytosol)
   Genes: WP_023557213.1 or WP_031305845.1 or (WP_023557213.1 and WP_031305845.1)

45. 3-hydroxy-myristoyl-ACP synthesis
   Dodecanoyl-ACP (n-C12:0ACP) + 2 H+ + Malonyl-[acyl-carrier protein] + NADPH => (R)-3-Hydroxytetradecanoyl-[acyl-carrier protein] + Acyl carrier protein + CO2 + NADP+  (cytosol)
   Genes: (WP_023557285.1 and WP_031305985.1) or (WP_023557213.1 and WP_023557215.1 and WP_031305845.1) or (WP_023557213.1 and WP_023558039.1 and WP_031305845.1) or (WP_023557213.1 and WP_023558648.1 and WP_031305845.1)

46. Malonyl-ACP decarboxylase, EC 4.1.1.87
   H+ + Malonyl-[acyl-carrier protein] => Acetyl-ACP + CO2  (cytosol)
   Genes: WP_023557213.1 or WP_031305845.1

47. 3-hydroxyacyl-CoA dehydrogenase (3-oxododecanoyl-CoA), EC 1.1.1.35
   3-Oxododecanoyl-CoA + H+ + NADH <=> (S)-3-Hydroxydodecanoyl-CoA + NAD+  (cytosol)
   Genes: WP_023555519.1 or WP_023558380.1

48. 3-hydroxyacyl-CoA dehydrogenase (3-oxododecanoyl-CoA), EC 1.1.1.35
   (S)-3-Hydroxydodecanoyl-CoA + NAD+ => 3-Oxododecanoyl-CoA + H+ + NADH  (cytosol)
   Genes: WP_023556972.1 or WP_023558112.1

49. 3-hydroxyacyl-CoA dehydrogenase (3-oxooctadecanoyl-CoA), peroxisomal, EC 1.1.1.35
   3-Oxooctadecanoyl-CoA + H+ + NADH <=> (S)-3-Hydroxyoctadecanoyl-CoA + NAD+  (cytosol)
   Genes: WP_023555519.1

50. 3-hydroxyacyl-CoA dehydrogenase (3-oxooctadecanoyl-CoA), EC 1.1.1.35
   (S)-3-Hydroxyoctadecanoyl-CoA + NAD+ => 3-Oxooctadecanoyl-CoA + H+ + NADH  (cytosol)
   Genes: WP_023556972.1

Genes: WP_023555113.1, WP_023555156.1, WP_023555195.1, WP_023555526.1, WP_023558462.1, WP_023558379.1, WP_023557438.1, WP_035316109.1, WP_023554391.1, WP_023554560.1, WP_023555852.1, WP_023555853.1, WP_031305347.1, WP_023554143.1, WP_023557213.1, WP_031305845.1, WP_023555520.1, WP_023556972.1, WP_023557442.1, WP_023558119.1, WP_023558464.1, WP_023557436.1, WP_023558465.1, WP_023555109.1, WP_023555519.1, WP_023558112.1, WP_023558380.1, WP_031305985.1, WP_023557285.1, WP_023557215.1, WP_023558039.1, WP_023558648.1, WP_023557216.1

Subsystem: Membrane Lipid Metabolism